One subsystem of 1965230.3 (emmamglass/ProbioticsAndWomensHealth), a genome-scale metabolic model of Saezia sanguinis: 3 reactions and 5 genes.
The model file names no subsystems; reactions are grouped by the subsystem or pathway that their identifiers have in BiGG, VMH, KEGG or MetaCyc, so a group may be only a fragment of its pathway.
The model names genes by KEGG entries, such as nno:NONO_c46470. These are probably homologs, not this organism's own genes.

reaction | equation | compartment | EC | gene rule | PMID
Aromatic Alcohol:Nad+ Oxidoreductase | Phenylcarbinol + NAD ⇌ Benzaldehyde + NADH + H+ | cytosol | 1.1.1.90 | nno:NONO_c46470 | -
Dienelactone Hydrolase | 2-Chloro-5-methyl-cis-dienelactone + H2O ⇌ 2-Chloro-5-methylmaleylacetate + H+ | cytosol | 3.1.1.45 | llu:AKJ09_01258 or rhy:RD110_01790 or dpg:DESPIGER_0862 or lgl:AO203_08880 | -
Dienelactone Hydrolase | 3-Chloro-2-methylmaleylacetate + H+ → 3-Chloro-2-methyldienelactone + H2O | cytosol | 3.1.1.45 | llu:AKJ09_01258 or rhy:RD110_01790 or dpg:DESPIGER_0862 or lgl:AO203_08880 | -

Subsystem: Toluene degradation